Organism: Mus musculus (translated from human by orthology)
Evidence: text mining, prediction, high-throughput screens or automatic expansion of pathway diagrams; not curated as such by hand

Text-mined or predicted regulation:
Transcription factors without a cited paper, each regulates transcription of [this gene product]: Ctcf, Egr1, Fos, Sox2, Stat1 [PAZAR, DoRothEA confidence D]; Hnf4a [ENCODE-proximal]; Tead2 [ReMap, DoRothEA confidence D]; Tp53 [RegNetwork, TRED, DoRothEA confidence D]

Target: Tk1
Identifier: P04184
Protein name: Thymidine kinase, cytosolic